CMP-3-deoxy-D-manno-octulosonate biosynthesis in Hoeflea phototrophica DFL-43

Class: Nucleotide-sugar biosynthesis. Proteins placed by automatic annotation (unreviewed entries).

Sub-pathway: CMP-3-deoxy-D-manno-octulosonate from 3-deoxy-D-manno-octulosonate and CTP
Step 1 of 1: 3-deoxy-manno-octulosonate cytidylyltransferase (EC 2.7.7.38). Genes: kdsB (HPDFL43_19572, A9CVU8)
  3-deoxy-alpha-D-manno-oct-2-ulosonate + CTP = CMP-3-deoxy-beta-D-manno-octulosonate + diphosphate [RHEA:23448]
